# Streptomyces sp. SCA2-17

Carbohydrate-active enzymes of this genome, by CAZy family (locus or protein name [GenBank protein]).
Taxonomy ID: 3026191
Lineage: cellular organisms; Bacteria; Bacillati; Actinomycetota; Actinomycetes; Kitasatosporales; Streptomycetaceae; Streptomyces; unclassified Streptomyces
Glycoside Hydrolases (GH) in 74 proteins; GlycosylTransferases (GT) in 57 proteins; Polysaccharide Lyases (PL) in 1 proteins; Carbohydrate Esterases (CE) in 5 proteins; Auxiliary Activitys (AA) in 2 proteins; Carbohydrate-Binding Modules (CBM) in 24 proteins

GH1
  PS271_09205 [XJT28687.1]
GH3
  PS271_19670 [XJT30561.1]
  PS271_19595 [XJT30547.1]
GH4
  PS271_08550 [XJT28574.1]
  PS271_07940 [XJT28468.1]
GH5
  PS271_26240 [XJT31748.1]
  PS271_19855 [XJT30596.1]
GH6
  PS271_09335 [XJT28706.1]
GH13
  PS271_06770 [XJT28269.1]
  PS271_23415 (TreY) [XJT31224.1]
  PS271_20645 [XJT30738.1]
  PS271_20640 (TreS) [XJT30737.1]
  PS271_06750 [XJT28265.1]
GH15
  PS271_04845 [XJT27922.1]
  PS271_05185 [XJT27979.1]
  PS271_06685 [XJT28252.1]
GH18
  PS271_02910 [XJT27586.1]
  PS271_27165 [XJT31913.1]
GH18+CBM5
  PS271_03190 [XJT27632.1]
GH20
  PS271_09785 [XJT28786.1]
  PS271_17465 [XJT30151.1]
  PS271_09145 [XJT32804.1]
GH23
  PS271_15930 [XJT29869.1]
GH25
  PS271_19955 [XJT30615.1]
GH31
  PS271_02680 [XJT27545.1]
GH33
  PS271_24680 [XJT31454.1]
GH38
  PS271_26230 [XJT31746.1]
GH39
  PS271_30665 [XJT32553.1]
  PS271_04510 [XJT27866.1]
GH46
  PS271_30695 [XJT32559.1]
GH47
  PS271_01165 [XJT27263.1]
GH55
  PS271_24005 [XJT31336.1]
GH65
  PS271_00805 [XJT27195.1]
GH65+CBM32
  PS271_27640 [XJT31999.1]
GH77
  PS271_08520 (MalQ) [XJT28571.1]
GH84
  PS271_08525 [XJT32789.1]
GH85
  PS271_26235 [XJT31747.1]
GH89
  PS271_10860 [XJT28981.1]
GH89+CBM108
  PS271_06725 [XJT28260.1]
GH92
  PS271_26015 [XJT31704.1]
GH101
  PS271_05815 [XJT28094.1]
GH109
  PS271_28630 [XJT32183.1]
GH113
  PS271_05850 [XJT28101.1]
GH114
  PS271_01375 [XJT27304.1]
GH135
  PS271_01380 [XJT27305.1]
GH171
  PS271_04435 [XJT27853.1]
GH176
  PS271_22375 [XJT32988.1]
GH178
  PS271_07185 [XJT28341.1]
GH184
  PS271_31110 [XJT32635.1]
  PS271_13280 [XJT29401.1]
  PS271_19060 [XJT30452.1]
GHnc
  PS271_28740 [XJT32204.1]
  PS271_10710 [XJT28952.1]
  PS271_24985 [XJT31513.1]
  PS271_19640 [XJT30556.1]
  PS271_00055 [XJT27060.1]
  PS271_00280 [XJT27102.1]
  PS271_19285 [XJT32941.1]
  PS271_10555 [XJT28925.1]
  PS271_05045 [XJT27952.1]
  PS271_28730 [XJT32202.1]
  PS271_24865 [XJT31489.1]
  PS271_00065 [XJT27062.1]
GHnc+CBM50
  PS271_10460 [XJT28906.1]
  PS271_10455 [XJT28905.1]
GT1
  PS271_29655 [XJT32368.1]
  PS271_23780 [XJT31294.1]
  PS271_25470 [XJT31601.1]
GT2
  PS271_09940 [XJT28814.1]
  PS271_02880 [XJT27580.1]
  PS271_14645 [XJT29648.1]
  PS271_17600 [XJT32920.1]
  PS271_04490 [XJT27863.1]
  PS271_00690 [XJT27174.1]
  PS271_27595 [XJT31990.1]
  PS271_09965 [XJT28819.1]
  PS271_30835 (fragment) [XJT32586.1]
  PS271_05865 [XJT28104.1]
  PS271_26810 [XJT31847.1]
  PS271_10190 [XJT28860.1]
  PS271_09325 [XJT28704.1]
  PS271_04495 [XJT32715.1]
  PS271_00590 [XJT32670.1]
  PS271_08315 [XJT28535.1]
  PS271_28180 [XJT32099.1]
  PS271_30115 [XJT32453.1]
  PS271_09950 [XJT28816.1]
  PS271_20080 [XJT30636.1]
  PS271_27080 [XJT31897.1]
  PS271_22635 [XJT31088.1]
GT4
  PS271_19270 [XJT30490.1]
  PS271_09945 [XJT28815.1]
  PS271_11720 [XJT29131.1]
  PS271_07195 [XJT32766.1]
  PS271_01405 (PelF) [XJT27310.1]
  PS271_16300 (MshA) [XJT29938.1]
  PS271_04750 [XJT27910.1]
  PS271_17470 [XJT30152.1]
  PS271_03575 [XJT27705.1]
  PS271_04865 [XJT27925.1]
  PS271_11725 [XJT29132.1]
  PS271_06370 [XJT28197.1]
GT20
  PS271_16605 [XJT29993.1]
GT28
  PS271_29795 [XJT32394.1]
  PS271_06145 (MurG) [XJT28157.1]
GT35
  PS271_20650 (GlgP) [XJT30739.1]
GT39
  PS271_10735 [XJT28957.1]
GT51
  PS271_15065 [XJT29723.1]
  PS271_20375 [XJT30691.1]
  PS271_14085 [XJT29548.1]
  PS271_23310 [XJT31206.1]
  PS271_18285 [XJT30301.1]
  PS271_09495 [XJT28735.1]
GT81
  PS271_16610 [XJT29994.1]
GT87
  PS271_07280 (fragment) [XJT32769.1]
  PS271_08140 [XJT28505.1]
GT119
  PS271_06150 (FtsW) [XJT28158.1]
  PS271_08260 (RodA) [XJT28525.1]
  PS271_13790 [XJT29498.1]
  PS271_02820 [XJT32688.1]
GTnc
  PS271_10130 [XJT28848.1]
  PS271_25310 [XJT31573.1]
PL8
  PS271_21015 [XJT30805.1]
CE3
  PS271_23070 [XJT31163.1]
CE4
  PS271_20020 [XJT30626.1]
CE9
  PS271_16575 (NagA) [XJT29987.1]
CE14
  PS271_17975 (McA) [XJT30243.1]
  PS271_19000 (MshB) [XJT30441.1]
AA10
  PS271_09310 [XJT28702.1]
  PS271_00075 [XJT27064.1]
CBM2+GH18
  PS271_00080 [XJT27065.1]
  PS271_20265 [XJT30670.1]
CBM13
  PS271_07975 [XJT28475.1]
  PS271_18325 [XJT30309.1]
  PS271_15435 [XJT29788.1]
  PS271_01695 [XJT27364.1]
  PS271_30840 (fragment) [XJT32587.1]
  PS271_20565 [XJT30725.1]
CBM16+GH18
  PS271_18095 [XJT30265.1]
CBM32+GH92+CBMnc
  PS271_23035 [XJT31158.1]
CBM35
  PS271_16560 [XJT29984.1]
CBM48+GH13
  PS271_20670 (GlgX) [XJT32964.1]
  PS271_20630 (GlgB) [XJT32962.1]
  PS271_23395 (TreZ) [XJT31220.1]
  PS271_06745 (PulA) [XJT28264.1]
  PS271_23420 (GlgX) [XJT31225.1]
CBMnc
  PS271_12695 [XJT29307.1]
CBMnc+CBMnc
  PS271_02060 [XJT27431.1]